Organism: Neptunomonas qingdaonensis. Proteins placed by automatic annotation (unreviewed entries).

Sub-pathway: S-adenosylmethioninamine from S-adenosyl-L-methionine
Step 1 of 1: adenosylmethionine decarboxylase (EC 4.1.1.50). Genes: speD (SAMN05216175_103104, A0A1I2NZH9)
  S-adenosyl-L-methionine + H(+) = S-adenosyl 3-(methylsulfanyl)propylamine + CO2 [RHEA:15981]

Pathway: S-adenosylmethioninamine biosynthesis (amine and polyamine biosynthesis) in Neptunomonas qingdaonensis.
